A KEGG organism pathway
Organism: Pedobacter cryoconitis (Prokaryotes > Bacteria > Bacteroidota > Pedobacter)
The steps and any description are KEGG's general ones. This genome's genes are matched to them by orthology.

## Reactions
1-Hydroxymethylnaphthalene => 1-Naphthaldehyde. 1-Hydroxymethylnaphthalene + NAD+ <=> 1-Naphthaldehyde + NADH + H+ (R06917, EC 1.1.1.1). Catalysed by S-(hydroxymethyl)glutathione dehydrogenase / alcohol dehydrogenase: AY601_1613.
(2-Naphthyl)methanol => 2-Naphthaldehyde. (2-Naphthyl)methanol + NAD+ <=> 2-Naphthaldehyde + NADH + H+ (R06927, EC 1.1.1.1). Catalysed by S-(hydroxymethyl)glutathione dehydrogenase / alcohol dehydrogenase: AY601_1613.

The pathway described above: Naphthalene degradation - Pedobacter cryoconitis
KEGG pathway pcm00626
Class: Metabolism > Xenobiotics biodegradation and metabolism
